Biosynthesis of vancomycin group antibiotics - Marinobacterium rhizophilum
KEGG pathway mrz01055
Organism: Marinobacterium rhizophilum (Prokaryotes > Bacteria > other Gammaproteobacteria > Marinobacterium)
Derived from the reference map by orthology, which does not show that the pathway is active here.
Only part of this genome's gene assignments is listed here.
Class: Metabolism > Metabolism of terpenoids and polyketides

[Reactions]
* dTDP-glucose => dTDP-4-oxo-6-deoxy-D-glucose. dTDP-glucose <=> dTDP-4-oxo-6-deoxy-D-glucose + H2O (R06513, EC 4.2.1.46). Catalysed by dTDP-glucose 4,6-dehydratase: rfbB (KDW95_11760).
